MapMan bin: Coenzyme metabolism > iron-sulfur cluster assembly machinery > mitochondrial ISC system > transfer phase > chaperone (HSCA)
Species: Setaria italica
Database: MapMan bin assignment (PLAZA 5.0)
Identifier: 7.11.2.2.5
Parent bin: Coenzyme metabolism > iron-sulfur cluster assembly machinery > mitochondrial ISC system > transfer phase

Genes assigned to this bin (3):
- Seita.2G218100
- Seita.2G255900
- Seita.9G191200
